A KEGG organism pathway
Organism: Rhizoctonia solani (Eukaryotes > Fungi > Basidiomycetes > Agaricomycetes)
The steps and any description are KEGG's general ones. This genome's genes are matched to them by orthology.
Only part of this genome's gene assignments is listed here.

[Reaction sequence 1 (genes listed for only part of it)]
Step 1: Glycine + NAD+ => ADP-5-ethyl-4-methylthiazole-2-carboxylate. NAD+ + Glycine + [Protein]-L-cysteine <=> ADP-5-ethyl-4-methylthiazole-2-carboxylate + Nicotinamide + [Protein]-dehydroalanine + 3 H2O (R10685, EC 2.4.2.60). Catalysed by cysteine-dependent adenosine diphosphate thiazole synthase: RhiXN_04607.
Step 2: ADP-5-ethyl-4-methylthiazole-2-carboxylate => 2-(2-Carboxy-4-methylthiazol-5-yl)ethyl phosphate. Reaction R10711.
Step 3: New starting compound: Pyridoxal phosphate => 4-Amino-2-methyl-5-(phosphooxymethyl)pyrimidine. Reaction R10686.
Step 4: 4-Amino-2-methyl-5-(phosphooxymethyl)pyrimidine => 4-Amino-5-hydroxymethyl-2-methylpyrimidine diphosphate. ATP + 4-Amino-2-methyl-5-(phosphooxymethyl)pyrimidine <=> ADP + 4-Amino-5-hydroxymethyl-2-methylpyrimidine diphosphate (R04509, EC 2.7.4.7). Catalysed by hydroxymethylpyrimidine/phosphomethylpyrimidine kinase / thiaminase: RhiXN_01466.
Step 5: 4-Amino-5-hydroxymethyl-2-methylpyrimidine diphosphate + 2-(2-Carboxy-4-methylthiazol-5-yl)ethyl phosphate => Thiamin monophosphate. 4-Amino-5-hydroxymethyl-2-methylpyrimidine diphosphate + 2-(2-Carboxy-4-methylthiazol-5-yl)ethyl phosphate <=> Thiamin monophosphate + Diphosphate + CO2 (R10712, EC 2.5.1.3). Catalysed by thiamine-phosphate diphosphorylase / hydroxyethylthiazole kinase: RhiXN_07027, RhiXN_10509.
Step 6: Thiamin monophosphate => Thiamine. Thiamin monophosphate + H2O <=> Thiamine + Orthophosphate (R02135, EC 3.1.3.1, 3.1.3.2). Catalysed by alkaline phosphatase: RhiXN_06126, RhiXN_06128; acid phosphatase: RhiXN_05097, RhiXN_08353, RhiXN_11209; low molecular weight phosphotyrosine protein phosphatase: RhiXN_01860.
Step 7: Thiamine => Thiamin diphosphate. Reaction R00619.

[Further reactions]
- 5-(2-Hydroxyethyl)-4-methylthiazole => 4-Methyl-5-(2-phosphooxyethyl)thiazole. ATP + 5-(2-Hydroxyethyl)-4-methylthiazole <=> ADP + 4-Methyl-5-(2-phosphooxyethyl)thiazole (R04448, EC 2.7.1.50). Catalysed by thiamine-phosphate diphosphorylase / hydroxyethylthiazole kinase: RhiXN_07027, RhiXN_10509.
- 4-Amino-5-hydroxymethyl-2-methylpyrimidine => 4-Amino-2-methyl-5-(phosphooxymethyl)pyrimidine. ATP + 4-Amino-5-hydroxymethyl-2-methylpyrimidine <=> ADP + 4-Amino-2-methyl-5-(phosphooxymethyl)pyrimidine (R03471, EC 2.7.1.49). Catalysed by hydroxymethylpyrimidine/phosphomethylpyrimidine kinase / thiaminase: RhiXN_01466.
- 4-Amino-5-hydroxymethyl-2-methylpyrimidine diphosphate + 4-Methyl-5-(2-phosphooxyethyl)thiazole => Thiamin monophosphate. 4-Amino-5-hydroxymethyl-2-methylpyrimidine diphosphate + 4-Methyl-5-(2-phosphooxyethyl)thiazole <=> Diphosphate + Thiamin monophosphate (R03223, EC 2.5.1.3). Catalysed by thiamine-phosphate diphosphorylase / hydroxyethylthiazole kinase: RhiXN_07027, RhiXN_10509.
- Thiamin diphosphate => Thiamin triphosphate. Thiamin diphosphate + ADP <=> Thiamin triphosphate + AMP (R11319, EC 2.7.4.3). Catalysed by adenylate kinase: RhiXN_01352.
- Thiamine => 4-Amino-5-hydroxymethyl-2-methylpyrimidine + 5-(2-Hydroxyethyl)-4-methylthiazole. Thiamine + H2O <=> 4-Amino-5-hydroxymethyl-2-methylpyrimidine + 5-(2-Hydroxyethyl)-4-methylthiazole + H+ (R02133, EC 3.5.99.2). Catalysed by hydroxymethylpyrimidine/phosphomethylpyrimidine kinase / thiaminase: RhiXN_01466.
- 4-Amino-5-aminomethyl-2-methylpyrimidine => 4-Amino-5-hydroxymethyl-2-methylpyrimidine. 4-Amino-5-aminomethyl-2-methylpyrimidine + H2O <=> 4-Amino-5-hydroxymethyl-2-methylpyrimidine + Ammonia (R09993, EC 3.5.99.2). Catalysed by hydroxymethylpyrimidine/phosphomethylpyrimidine kinase / thiaminase: RhiXN_01466.
- [Enzyme]-cysteine + L-Cysteine => [Enzyme]-S-sulfanylcysteine. [Enzyme]-cysteine + L-Cysteine <=> [Enzyme]-S-sulfanylcysteine + L-Alanine (R07460, EC 2.8.1.7). Catalysed by cysteine desulfurase: RhiXN_04479.

This pathway is Thiamine metabolism - Rhizoctonia solani.
KEGG pathway rsx00730
Class: Metabolism > Metabolism of cofactors and vitamins
